A KEGG organism pathway
Organism: Python bivittatus (Burmese python) (Eukaryotes > Animals > Reptiles > Squamata)
Projected from a reference pathway through KEGG orthologs, so not all of it need apply to this organism.

Reaction sequence 1:
(1) Pyruvate + Thiamin diphosphate => 2-(alpha-Hydroxyethyl)thiamine diphosphate. Pyruvate + Thiamin diphosphate <=> 2-(alpha-Hydroxyethyl)thiamine diphosphate + CO2 (R00014, EC 1.2.4.1). Catalysed by pyruvate dehydrogenase E1 component subunit alpha: PDHA1 (103062235); pyruvate dehydrogenase E1 component subunit beta: PDHB (103061896).
(2) 2-(alpha-Hydroxyethyl)thiamine diphosphate + Enzyme N6-(lipoyl)lysine <=> [Dihydrolipoyllysine-residue acetyltransferase] S-acetyldihydrolipoyllysine + Thiamin diphosphate (R03270, EC 1.2.4.1). Catalysed by pyruvate dehydrogenase E1 component subunit alpha: PDHA1; pyruvate dehydrogenase E1 component subunit beta: PDHB.
(3) [Dihydrolipoyllysine-residue acetyltransferase] S-acetyldihydrolipoyllysine <=> Acetyl-CoA + Enzyme N6-(dihydrolipoyl)lysine. Acetyl-CoA + Enzyme N6-(dihydrolipoyl)lysine <=> CoA + [Dihydrolipoyllysine-residue acetyltransferase] S-acetyldihydrolipoyllysine (R02569, EC 2.3.1.12). Catalysed by pyruvate dehydrogenase E2 component (dihydrolipoyllysine-residue acetyltransferase): DLAT (103052654).
Alternative to steps 1-3: Pyruvate => Acetyl-CoA. Pyruvate + CoA + NAD+ <=> Acetyl-CoA + CO2 + NADH + H+ (R00209, EC 1.2.1.104). Catalysed by pyruvate dehydrogenase E1 component subunit alpha: PDHA1; pyruvate dehydrogenase E1 component subunit beta: PDHB; dihydrolipoyl dehydrogenase: DLD (103060849); pyruvate dehydrogenase E2 component (dihydrolipoyllysine-residue acetyltransferase): DLAT.
(4) Enzyme N6-(dihydrolipoyl)lysine <=> Enzyme N6-(lipoyl)lysine. Enzyme N6-(dihydrolipoyl)lysine + NAD+ <=> Enzyme N6-(lipoyl)lysine + NADH + H+ (R07618, EC 1.8.1.4). Catalysed by dihydrolipoyl dehydrogenase: DLD.

Further reactions:
(S)-Malate <=> Pyruvate + CO2. (S)-Malate + NADP+ <=> Pyruvate + CO2 + NADPH + H+ (R00216, EC 1.1.1.40). Catalysed by malate dehydrogenase (oxaloacetate-decarboxylating)(NADP+): ME1 (103063710).
Oxaloacetate <=> (S)-Malate. (S)-Malate + NAD+ <=> Oxaloacetate + NADH + H+ (R00342, EC 1.1.1.37). Catalysed by malate dehydrogenase: MDH1 (103058397); malate dehydrogenase: MDH2 (103048702).
Phosphoenolpyruvate => Pyruvate. ATP + Pyruvate <=> ADP + Phosphoenolpyruvate (R00200, EC 2.7.1.40). Catalysed by pyruvate kinase: PKM (103052980); pyruvate kinase isozymes R/L: PKLR (103060723).
Acetyl phosphate => Acetate. Acetyl phosphate + H2O <=> Acetate + Orthophosphate (R00317, EC 3.6.1.7). Catalysed by acylphosphatase: 103054974, ACYP2 (103067223), ACYP1 (103068145).
Acetyl-CoA => Acetate. Acetyl-CoA + H2O <=> CoA + Acetate (R00227, EC 3.1.2.1). Catalysed by acetyl-CoA hydrolase: ACOT12 (103061492).
Acetate <=> Acetyl adenylate. ATP + Acetate <=> Diphosphate + Acetyl adenylate (R00316, EC 6.2.1.1). Catalysed by acetyl-CoA synthetase: ACSS2 (103048574), 103052928, ACSS1 (103056174).
Acetyl adenylate <=> Acetyl-CoA. Acetyl adenylate + CoA <=> AMP + Acetyl-CoA (R00236, EC 6.2.1.1). Catalysed by acetyl-CoA synthetase: ACSS2, 103052928, ACSS1.
Acetyl-CoA => Acetoacetyl-CoA. 2 Acetyl-CoA <=> CoA + Acetoacetyl-CoA (R00238, EC 2.3.1.9). Catalysed by acetyl-CoA C-acetyltransferase: ACAT2 (103056099), ACAT1 (103067641).
(S)-Malate <=> Pyruvate. (S)-Malate + NAD+ <=> Pyruvate + CO2 + NADH + H+ (R00214, EC 1.1.1.38). Catalysed by malate dehydrogenase (oxaloacetate-decarboxylating): ME2 (103060373).
Pyruvate => Oxaloacetate. ATP + Pyruvate + HCO3- <=> ADP + Orthophosphate + Oxaloacetate (R00344, EC 6.4.1.1). Catalysed by pyruvate carboxylase: PC (103065742).
Acetyl-CoA => Malonyl-CoA. ATP + Acetyl-CoA + HCO3- <=> ADP + Orthophosphate + Malonyl-CoA (R00742, EC 6.4.1.2). Catalysed by acetyl-CoA carboxylase / biotin carboxylase 2: ACACB (103057144).
(R)-Lactate => Pyruvate. (R)-Lactate + 2 Ferricytochrome c <=> Pyruvate + 2 Ferrocytochrome c + 2 H+ (R00197, EC 1.1.2.4). Catalysed by D-lactate dehydrogenase (cytochrome): LDHD (103053769).
Phosphoenolpyruvate => Pyruvate. Nucleoside triphosphate + Pyruvate <=> NDP + Phosphoenolpyruvate (R02320, EC 2.7.1.40). Catalysed by pyruvate kinase: PKM; pyruvate kinase isozymes R/L: PKLR.
Oxaloacetate <=> Phosphoenolpyruvate. GTP + Oxaloacetate <=> GDP + Phosphoenolpyruvate + CO2 (R00431, EC 4.1.1.32). Catalysed by phosphoenolpyruvate carboxykinase (GTP): PCK2 (103053001), PCK1 (103054887).
Oxaloacetate <=> Phosphoenolpyruvate. ITP + Oxaloacetate <=> IDP + Phosphoenolpyruvate + CO2 (R00726, EC 4.1.1.32). Catalysed by phosphoenolpyruvate carboxykinase (GTP): PCK2, PCK1.
(S)-Malate <=> Fumarate. (S)-Malate <=> Fumarate + H2O (R01082, EC 4.2.1.2). Catalysed by fumarate hydratase, class II: FH (103055568).
(S)-Lactate <=> Pyruvate. (S)-Lactate + NAD+ <=> Pyruvate + NADH + H+ (R00703, EC 1.1.1.27). Catalysed by L-lactate dehydrogenase: LDHB (103056949), LDHA (103059439).
Ethanol <=> Acetaldehyde. Ethanol + NADP+ <=> Acetaldehyde + NADPH + H+ (R00746, EC 1.1.1.2). Catalysed by alcohol dehydrogenase (NADP+): AKR1A1 (103067202).
Acetaldehyde <=> Acetate. Acetaldehyde + NAD+ + H2O <=> Acetate + NADH + H+ (R00710, EC 1.2.1.3). Catalysed by aldehyde dehydrogenase (NAD+): ALDH2 (103051894), ALDH16A1 (103055918), ALDH3A2 (103061734); aldehyde dehydrogenase family 9 member A1: ALDH9A1 (103056986); aldehyde dehydrogenase family 7 member A1: ALDH7A1 (103049565).
Ethanol <=> Acetaldehyde. Ethanol + NAD+ <=> Acetaldehyde + NADH + H+ (R00754, EC 1.1.1.1). Catalysed by S-(hydroxymethyl)glutathione dehydrogenase / alcohol dehydrogenase: 103067637; alcohol dehydrogenase 1/7: 103066232, 103066617, 103066859, 103067257.
(R)-S-Lactoylglutathione => (R)-Lactate. (R)-S-Lactoylglutathione + H2O <=> Glutathione + (R)-Lactate (R01736, EC 3.1.2.6). Catalysed by hydroxyacylglutathione hydrolase: HAGH (103060057).
(R)-Lactaldehyde <=> Methylglyoxal. (R)-Lactaldehyde + NAD+ <=> Methylglyoxal + NADH + H+ (R02527, EC 1.1.1.79). Catalysed by glyoxylate/hydroxypyruvate reductase: GRHPR (103059051).
(R)-S-Lactoylglutathione <=> Methylglyoxal. (R)-S-Lactoylglutathione <=> Glutathione + Methylglyoxal (R02530, EC 4.4.1.5). Catalysed by lactoylglutathione lyase: GLO1 (103062343).

Compounds on the reference map, across all species:
Pyruvate; Acetyl-CoA; Acetate; Oxaloacetate; Succinate; Formate; Thiamin diphosphate; Phosphoenolpyruvate; Malonyl-CoA; Acetaldehyde; Fumarate; (S)-Malate; (S)-Lactate; Acetyl phosphate; (R)-Lactate; Acetoacetyl-CoA; (S)-Lactaldehyde; Ethanol; Methylglyoxal; (R)-Lactaldehyde; (R)-2-Hydroxybutane-1,2,4-tricarboxylate; (R)-2-Ethylmalate; alpha-Isopropylmalate; Acetylenedicarboxylate; (R)-S-Lactoylglutathione; 2-Hydroxyethylenedicarboxylate; 2-(alpha-Hydroxyethyl)thiamine diphosphate; Acetyl adenylate; 2-Propylmalate; Enzyme N6-(lipoyl)lysine; Enzyme N6-(dihydrolipoyl)lysine; [Dihydrolipoyllysine-residue acetyltransferase] S-acetyldihydrolipoyllysine

This pathway is Pyruvate metabolism - Python bivittatus (Burmese python).
KEGG pathway pbi00620
Class: Metabolism > Carbohydrate metabolism

Modules complete in this genome:
Pyruvate oxidation, pyruvate => acetyl-CoA (M00307)

Related pathways:
Glycolysis / Gluconeogenesis; Citrate cycle (TCA cycle); Fatty acid biosynthesis; Alanine, aspartate and glutamate metabolism; Glycine, serine and threonine metabolism; Valine, leucine and isoleucine biosynthesis; Glyoxylate and dicarboxylate metabolism; Propanoate metabolism; Butanoate metabolism; Nicotinate and nicotinamide metabolism
